N-glycan degradation in Lactobacillus crispatus FB077 07
Subsystem of AGORA2 Lactobacillus crispatus FB077 07, a genome-scale metabolic model of Lactobacillus crispatus FB077 07, version 2.01. It holds 3 reactions and 5 genes.
Reactions are grouped by the subsystem they have in other AGORA2 strains.

- CMP-N-acetyl-beta-neuraminate(2-) + alpha-N-acetylneuraminosyl-(2->3)-beta-D-galactosyl-(1->4)-beta-D-glucosylceramide(1-) ⇌ CMP + GD3 + proton in the cytoplasm. CMP-N-acetylneuraminate:alpha-N-acetylneuraminyl-2,3-beta-D-galactoside alpha-2,8-N-acetylneuraminyltransferase, encoded by HMPREF9249_RS09400.
- alpha-N-Acetylneuraminyl-2,3-beta-D-galactosyl-R + CMP-N-acetyl-beta-neuraminate(2-) ⇌ alpha-N-Acetylneuraminyl-2,8-alpha-N-acetylneuraminyl-2,3-beta-D- galactosyl-R + CMP + proton in the cytoplasm. CMP-N-acetylneuraminate:alpha-N-acetylneuraminyl-2,3-beta-D-galactoside alpha-2,8-N-acetylneuraminyltransferase, encoded by HMPREF9249_RS09400.
- ganglioside GM1 + Water ⇌ N-Acetyl-D-galactosaminyl-1,4-beta-N-acetylneuraminyl-2,3-alpha-D- galactosyl-1,4-beta-D-glucosylceramide + D-Galactose in the cytoplasm. D-Galactosyl-N-acetyl-D-galactosaminyl-(N-acetylneuraminyl)-D- galactosyl-D-glucosylceramide galactohydrolase, encoded by WP_005729702.1 or WP_005721948.1 or HMPREF9249_RS09780 or WP_005719548.1.

Genes: HMPREF9249_RS09400, WP_005729702.1, WP_005721948.1, HMPREF9249_RS09780, WP_005719548.1